MapMan bin: Protein homeostasis > proteolysis > metallopeptidase activities > aminopeptidase activities > M18-class aspartyl aminopeptidase (DAP)
Species: Aquilegia oxysepala
Database: MapMan bin assignment (PLAZA 5.0)
Identifier: 19.4.5.6.4
Parent bin: Protein homeostasis > proteolysis > metallopeptidase activities > aminopeptidase activities

Genes assigned to this bin (3):
- Aqoxy4G02805
- Aqoxy5G03480
- Aqoxy5G03490
